Organism: Streptomyces auratus AGR0001. Proteins placed by automatic annotation (unreviewed entries).

Sub-pathway: 5-phospho-alpha-D-ribose 1-diphosphate from D-ribose 5-phosphate (route I)
Step 1 of 1: ribose-phosphate diphosphokinase (EC 2.7.6.1). Genes: prs (SU9_013445, J2JZN8)
  D-ribose 5-phosphate + ATP = 5-phospho-alpha-D-ribose 1-diphosphate + AMP + H(+) [RHEA:15609]

Pathway: 5-phospho-alpha-D-ribose 1-diphosphate biosynthesis (metabolic intermediate biosynthesis) in Streptomyces auratus AGR0001.
